Pathway: Alanine, aspartate and glutamate metabolism - Macaca fascicularis (crab-eating macaque)
KEGG pathway mcf00250
Organism: Macaca fascicularis (crab-eating macaque) (Eukaryotes > Animals > Mammals > Primates)
Projected from a reference pathway through KEGG orthologs, so not all of it need apply to this organism.
Class: Metabolism > Amino acid metabolism

[GABA (gamma-Aminobutyrate) shunt (module M00027, complete in this genome)]
(1) L-Glutamate => 4-Aminobutanoate. L-Glutamate <=> 4-Aminobutanoate + CO2 (R00261, EC 4.1.1.15). Catalysed by glutamate decarboxylase: GAD1 (102117015), GAD2 (102127825).
(2) 4-Aminobutanoate <=> Succinate semialdehyde. 4-Aminobutanoate + 2-Oxoglutarate <=> Succinate semialdehyde + L-Glutamate (R01648, EC 2.6.1.19). Catalysed by 4-aminobutyrate aminotransferase / (S)-3-amino-2-methylpropionate transaminase: ABAT (102145640).
(3) Succinate semialdehyde => Succinate. Succinate semialdehyde + NAD+ + H2O <=> Succinate + NADH + H+ (R00713, EC 1.2.1.24). Catalysed by succinate-semialdehyde dehydrogenase: ALDH5A1 (102126652).

[Further reactions]
- L-Glutamate <=> Ammonia + 2-Oxoglutarate. L-Glutamate + NAD+ + H2O <=> 2-Oxoglutarate + Ammonia + NADH + H+ (R00243, EC 1.4.1.3). Catalysed by glutamate dehydrogenase (NAD(P)+): GLUD1 (101926166), 102115622.
- L-Glutamate <=> Ammonia + 2-Oxoglutarate. L-Glutamate + NADP+ + H2O <=> 2-Oxoglutarate + Ammonia + NADPH + H+ (R00248, EC 1.4.1.3). Catalysed by glutamate dehydrogenase (NAD(P)+): GLUD1, 102115622.
- L-Glutamate => L-Glutamine. ATP + L-Glutamate + Ammonia <=> ADP + Orthophosphate + L-Glutamine (R00253, EC 6.3.1.2). Catalysed by glutamine synthetase: GLUL (101926704).
- L-Glutamine => Ammonia + L-Glutamate. L-Glutamine + H2O <=> L-Glutamate + Ammonia (R00256, EC 3.5.1.2, 6.3.5.5). Catalysed by glutaminase: GLS2 (102134559), GLS (101926081); carbamoyl-phosphate synthase / aspartate carbamoyltransferase / dihydroorotase: CAD (102128048).
- Ammonia => Carbamoyl phosphate. 2 ATP + Ammonia + CO2 + H2O <=> 2 ADP + Orthophosphate + Carbamoyl phosphate (R00149, EC 6.3.4.16). Catalysed by carbamoyl-phosphate synthase (ammonia): CPS1 (102139369).
- L-Glutamine => Carbamoyl phosphate. 2 ATP + L-Glutamine + HCO3- + H2O <=> 2 ADP + Orthophosphate + L-Glutamate + Carbamoyl phosphate (R00575, EC 6.3.5.5). Catalysed by carbamoyl-phosphate synthase / aspartate carbamoyltransferase / dihydroorotase: CAD.
- 2-Oxoglutaramate => 2-Oxoglutarate. 2-Oxoglutaramate + H2O <=> 2-Oxoglutarate + Ammonia (R00269, EC 3.5.1.3). Catalysed by omega-amidase: NIT2 (101925059).
- L-Glutamine => D-Glucosamine 6-phosphate. L-Glutamine + D-Fructose 6-phosphate <=> L-Glutamate + D-Glucosamine 6-phosphate (R00768, EC 2.6.1.16). Catalysed by glutamine---fructose-6-phosphate transaminase (isomerizing): GFPT2 (102120405), GFPT1 (102131011).
- L-Glutamine => 5-Phosphoribosylamine. 5-Phosphoribosylamine + Diphosphate + L-Glutamate <=> L-Glutamine + 5-Phospho-alpha-D-ribose 1-diphosphate + H2O (R01072, EC 2.4.2.14). Catalysed by amidophosphoribosyltransferase: PPAT (102122152).
- (S)-1-Pyrroline-5-carboxylate <=> L-Glutamate. (S)-1-Pyrroline-5-carboxylate + NAD+ + 2 H2O <=> L-Glutamate + NADH + H+ (R00707, EC 1.2.1.88). Catalysed by 1-pyrroline-5-carboxylate dehydrogenase: ALDH4A1 (102116569).
- (S)-1-Pyrroline-5-carboxylate <=> L-Glutamate. (S)-1-Pyrroline-5-carboxylate + NADP+ + 2 H2O <=> L-Glutamate + NADPH + H+ (R00708, EC 1.2.1.88). Catalysed by 1-pyrroline-5-carboxylate dehydrogenase: ALDH4A1.
- Citrate => beta-Citryl-L-glutamate. ATP + Citrate + L-Glutamate <=> ADP + Orthophosphate + beta-Citryl-L-glutamate (R10677, EC 6.3.1.17). Catalysed by beta-citrylglutamate/N-acetylaspartylglutamate synthase: RIMKLB (102124154), 102128847, 123572791.
- L-Alanine <=> Pyruvate. L-Alanine + 2-Oxoglutarate <=> Pyruvate + L-Glutamate (R00258, EC 2.6.1.2). Catalysed by alanine transaminase: GPT (102129898), GPT2 (102134328).
- L-Alanine => Pyruvate. L-Alanine + Glyoxylate <=> Pyruvate + Glycine (R00369, EC 2.6.1.44). Catalysed by alanine-glyoxylate transaminase / (R)-3-amino-2-methylpropionate-pyruvate transaminase: AGXT2 (102140666); alanine-glyoxylate transaminase / serine-glyoxylate transaminase / serine-pyruvate transaminase: AGXT (102132786).
- 2-Oxosuccinamate => Oxaloacetate. 2-Oxosuccinamate + H2O <=> Oxaloacetate + Ammonia (R00348, EC 3.5.1.3). Catalysed by omega-amidase: NIT2.
- L-Aspartate <=> Oxaloacetate. L-Aspartate + 2-Oxoglutarate <=> Oxaloacetate + L-Glutamate (R00355, EC 2.6.1.1). Catalysed by aspartate aminotransferase, cytoplasmic: GOT1 (101865666), GOT1L1 (102142672); aspartate aminotransferase, mitochondrial: GOT2 (101867025).
- L-Aspartate => Oxaloacetate. L-Aspartate + H2O + Oxygen <=> Oxaloacetate + Ammonia + Hydrogen peroxide (R00357, EC 1.4.3.2). Catalysed by L-amino-acid oxidase: IL4I1 (102115096).
- D-Aspartate => Oxaloacetate. D-Aspartate + H2O + Oxygen <=> Oxaloacetate + Ammonia + Hydrogen peroxide (R00359, EC 1.4.3.1). Catalysed by D-aspartate oxidase: DDO (102145273).
- L-Asparagine => L-Aspartate. L-Asparagine + H2O <=> L-Aspartate + Ammonia (R00485, EC 3.5.1.1). Catalysed by L-asparaginase / beta-aspartyl-peptidase: ASRGL1 (101866084).
- L-Aspartate => N-Acetyl-L-aspartate. Acetyl-CoA + L-Aspartate <=> CoA + N-Acetyl-L-aspartate (R00487, EC 2.3.1.17). Catalysed by aspartate N-acetyltransferase: ASPNAT (102127634).
- N-Acetyl-L-aspartate => L-Aspartate. N-Acetyl-L-aspartate + H2O <=> Acetate + L-Aspartate (R00488, EC 3.5.1.15). Catalysed by aspartoacylase: ASPA (102137549).
- L-Aspartate <=> L-Asparagine. ATP + L-Aspartate + L-Glutamine + H2O <=> AMP + Diphosphate + L-Asparagine + L-Glutamate (R00578, EC 6.3.5.4). Catalysed by asparagine synthase (glutamine-hydrolysing): ASNS (101865409).
- L-Aspartate => N6-(1,2-Dicarboxyethyl)-AMP. GTP + IMP + L-Aspartate <=> GDP + Orthophosphate + N6-(1,2-Dicarboxyethyl)-AMP (R01135, EC 6.3.4.4). Catalysed by adenylosuccinate synthase: ADSS2 (101865977), ADSS1 (102140569).
- N6-(1,2-Dicarboxyethyl)-AMP => Fumarate. N6-(1,2-Dicarboxyethyl)-AMP <=> Fumarate + AMP (R01083, EC 4.3.2.2). Catalysed by adenylosuccinate lyase: ADSL (101864843).
- L-Aspartate => N-Carbamoyl-L-aspartate. Carbamoyl phosphate + L-Aspartate <=> Orthophosphate + N-Carbamoyl-L-aspartate (R01397, EC 2.1.3.2). Catalysed by carbamoyl-phosphate synthase / aspartate carbamoyltransferase / dihydroorotase: CAD.
- L-Aspartate => N-(L-Arginino)succinate. ATP + L-Citrulline + L-Aspartate <=> AMP + Diphosphate + N-(L-Arginino)succinate (R01954, EC 6.3.4.5). Catalysed by argininosuccinate synthase: ASS1 (101865472), 102139817.
- N-(L-Arginino)succinate => Fumarate. N-(L-Arginino)succinate <=> Fumarate + L-Arginine (R01086, EC 4.3.2.1). Catalysed by argininosuccinate lyase: ASL (101865315).
- N-Acetyl-L-aspartate => N-Acetylaspartylglutamate. ATP + N-Acetyl-L-aspartate + L-Glutamate <=> ADP + Orthophosphate + N-Acetylaspartylglutamate (R10678, EC 6.3.2.41, 6.3.2.42). Catalysed by beta-citrylglutamate/N-acetylaspartylglutamate synthase: RIMKLB, 102128847, 123572791; N-acetylaspartylglutamate/N-acetylaspartylglutamylglutamate synthase: RIMKLA (102128755).
- N-Acetylaspartylglutamate => N-Acetyl-L-aspartate. N-Acetylaspartylglutamate + H2O <=> N-Acetyl-L-aspartate + L-Glutamate (R10687, EC 3.4.17.21). Catalysed by glutamate carboxypeptidase II (folate hydrolase 1): FOLH1 (101866140).
- N-Acetylaspartylglutamate => N-Acetylaspartylglutamylglutamate. ATP + N-Acetylaspartylglutamate + L-Glutamate <=> ADP + Orthophosphate + N-Acetylaspartylglutamylglutamate (R10693, EC 6.3.2.42). Catalysed by N-acetylaspartylglutamate/N-acetylaspartylglutamylglutamate synthase: RIMKLA.
- N-Acetylaspartylglutamylglutamate => N-Acetylaspartylglutamate. N-Acetylaspartylglutamylglutamate + H2O <=> N-Acetylaspartylglutamate + L-Glutamate (R10688, EC 3.4.17.21). Catalysed by glutamate carboxypeptidase II (folate hydrolase 1): FOLH1.

[Compounds on the reference map, across all species]
Ammonia; Pyruvate; L-Glutamate; 2-Oxoglutarate; Oxaloacetate; L-Alanine; Succinate; L-Aspartate; L-Glutamine; Fumarate; L-Asparagine; Citrate; Carbamoyl phosphate; Succinate semialdehyde; 4-Aminobutanoate; D-Glucosamine 6-phosphate; D-Aspartate; N-Carbamoyl-L-aspartate; 2-Oxoglutaramate; N-Acetyl-L-aspartate; 2-Oxosuccinamate; 5-Phosphoribosylamine; N-(L-Arginino)succinate; N6-(1,2-Dicarboxyethyl)-AMP; (S)-1-Pyrroline-5-carboxylate; N-Acetylaspartylglutamate; beta-Citryl-L-glutamate; N-Acetylaspartylglutamylglutamate

[Modules complete in this genome]
- GABA (gamma-Aminobutyrate) shunt (M00027)

[Related pathways]
- Glycolysis / Gluconeogenesis; Citrate cycle (TCA cycle); Arginine biosynthesis; Purine metabolism; Pyrimidine metabolism; Glycine, serine and threonine metabolism; Arginine and proline metabolism; Histidine metabolism; beta-Alanine metabolism; D-Amino acid metabolism; Glutathione metabolism; Amino sugar and nucleotide sugar metabolism; Pyruvate metabolism; Glyoxylate and dicarboxylate metabolism; Butanoate metabolism; Nicotinate and nicotinamide metabolism; Pantothenate and CoA biosynthesis; Porphyrin metabolism; Nitrogen metabolism

[References]
- Nishizuka Y et al. [Cellular Functions and Metabolic Maps] (In Japanese) Tokyo Kagaku Dojin (1997)
- Wu G. Intestinal mucosal amino acid catabolism. J Nutr 128:1249-52 (1998) PMID:9687539
